# KEGG_26S_PROTEASOME_NON-ATPASE_REGULATORY_SUBUNIT_10

Organism: Populus trichocarpa
Source: PlantGSEA

26S proteasome non-ATPase regulatory subunit 10

Genes (1):
- Potri.010G161300
